Thiamine diphosphate biosynthesis in Prevotella denticola CRIS 18C-A

Class: Cofactor biosynthesis. Proteins placed by automatic annotation (unreviewed entries).

Sub-pathway: thiamine diphosphate from thiamine phosphate
Step 1 of 1: thiamine-phosphate kinase (EC 2.7.4.16). Genes: thiL (HMPREF9303_1273, F0H745)
  thiamine phosphate + ATP = thiamine diphosphate + ADP [RHEA:15913]
